A KEGG organism pathway
Organism: Sutterella faecalis (Prokaryotes > Bacteria > Betaproteobacteria > Sutterella)
The steps and any description are KEGG's general ones. This genome's genes are matched to them by orthology.

Genes
* rpoB (FG381_08370): DNA-directed RNA polymerase subunit beta [K03043; EC 2.7.7.6]
* rpoC (FG381_08375): DNA-directed RNA polymerase subunit beta' [K03046; EC 2.7.7.6]
* rpoA (FG381_08530): DNA-directed RNA polymerase subunit alpha [K03040; EC 2.7.7.6]
* FG381_09765: DNA-directed RNA polymerase subunit omega [K03060; EC 2.7.7.6]

The pathway described above: RNA polymerase - Sutterella faecalis
KEGG pathway sutk03020
Class: Genetic Information Processing > Transcription
